beta-Alanine metabolism - Bacteroides finegoldii
KEGG pathway bfin00410
Organism: Bacteroides finegoldii (Prokaryotes > Bacteria > Bacteroidota > Bacteroides)
Genes are placed on KEGG's reference pathway by orthology. The organism may not use every step.
Only part of this genome's gene assignments is listed here.
Class: Metabolism > Metabolism of other amino acids

## Reactions
  beta-Alanine => Pantothenate. ATP + (R)-Pantoate + beta-Alanine <=> AMP + Diphosphate + Pantothenate (R02473, EC 6.3.2.1). Catalysed by pantoate--beta-alanine ligase: panC (BFINE_24670).
  L-Aspartate => beta-Alanine. L-Aspartate <=> beta-Alanine + CO2 (R00489, EC 4.1.1.11, 4.1.1.15). Catalysed by aspartate 1-decarboxylase: panD (BFINE_24680); glutamate decarboxylase: BFINE_16350.
